Organism: endosymbiont of Bathymodiolus septemdierum str. Myojin knoll. Proteins placed by automatic annotation (unreviewed entries).

Member: triose-phosphate isomerase (EC 5.3.1.1). Genes: tpiA (BSEPE_1522, A0A0P0UTI8)
  D-glyceraldehyde 3-phosphate = dihydroxyacetone phosphate [RHEA:18585]

Pathway: gluconeogenesis (carbohydrate biosynthesis) in endosymbiont of Bathymodiolus septemdierum str. Myojin knoll.
